Organism: Eragrostis curvula
Source: MapMan bin assignment (PLAZA 5.0)

Genes assigned to this bin (2):
- EJB05_10391
- EJB05_17332

MapMan bin: RNA processing > RNA 3'-end processing > mRNA polyadenylation > Cleavage and Polyadenylation Specificity Factor (CPSF) complex > component Symplekin/Pta1
Identifier: 16.3.1.2.9
Parent bin: RNA processing > RNA 3'-end processing > mRNA polyadenylation > Cleavage and Polyadenylation Specificity Factor (CPSF) complex
